LPS core biosynthesis in Candidatus Nitrospira inopinata

Class: Bacterial outer membrane biogenesis. Proteins placed by automatic annotation (unreviewed entries).

Member: lipid IVA 3-deoxy-D-manno-octulosonic acid transferase (EC 2.4.99.12). Genes: waaA (NITINOP_3126, A0A0S4L249)
  lipid IVA (E. coli) + CMP-3-deoxy-beta-D-manno-octulosonate = alpha-Kdo-(2->6)-lipid IVA (E. coli) + CMP + H(+) [RHEA:28066]
